Proline biosynthesis in Cnuibacter physcomitrellae XAT

Genome GCF_002096055.1 (Actinomycetota); 3 of 4 orthologous groups present.

- ProB, Glutamate 5-kinase (COG0263; EC 2.7.2.11): B5808_RS07750 (WP_085019248.1, 277 aa)
  L-glutamate + ATP = L-glutamyl 5-phosphate + ADP
- ProA, Gamma-glutamyl phosphate reductase (COG0014; EC 1.2.1.41): B5808_RS07755 (WP_085019249.1, 426 aa)
  L-glutamate 5-semialdehyde + phosphate + NADP(+) = L-glutamyl 5-phosphate + NADPH + H(+)
- ProC, Pyrroline-5-carboxylate reductase (COG0345; EC 1.5.1.2): B5808_RS03415 (WP_268235410.1, 283 aa)
  (1) L-proline + NAD(+) = (S)-1-pyrroline-5-carboxylate + NADH + 2 H(+). (2) L-proline + NADP(+) = (S)-1-pyrroline-5-carboxylate + NADPH + 2 H(+)
Not found in this genome: OCDMu (COG2423)
